A KEGG organism pathway
Organism: Pseudoxanthomonas japonensis (Prokaryotes > Bacteria > other Gammaproteobacteria > Pseudoxanthomonas)
Projected from a reference pathway through KEGG orthologs, so not all of it need apply to this organism.
Only part of this genome's gene assignments is listed here.

[Genes]
- ffs (LAG73_10405): signal recognition particle 4.5S RNA [K01983]
- secA (LAG73_13695): preprotein translocase subunit SecA [K03070; EC 7.4.2.8]
- secB (LAG73_18570): preprotein translocase subunit SecB [K03071]
- secD (LAG73_03710): preprotein translocase subunit SecD [K03072]
- secE (LAG73_12680): preprotein translocase subunit SecE [K03073]
- secF (LAG73_03715): preprotein translocase subunit SecF [K03074]
- secG (LAG73_05115): preprotein translocase subunit SecG [K03075]
- secY (LAG73_12515): preprotein translocase subunit SecY [K03076]
- lepB (LAG73_03495): signal peptidase I [K03100; EC 3.4.21.89]
- lepB (LAG73_10055): signal peptidase I [K03100; EC 3.4.21.89]
- lspA (LAG73_04330): signal peptidase II [K03101; EC 3.4.23.36]
- ffh (LAG73_04475): signal recognition particle protein [K03106; EC 3.6.5.4]
- ftsY (LAG73_03625): fused signal recognition particle receptor [K03110]
- tatA (LAG73_17190): sec-independent protein translocase protein TatA [K03116]
- tatB (LAG73_17195): sec-independent protein translocase protein TatB [K03117]
- tatC (LAG73_17200): sec-independent protein translocase protein TatC [K03118]
- yajC (LAG73_03705): preprotein translocase subunit YajC [K03210]
- yidC (LAG73_17420): YidC/Oxa1 family membrane protein insertase [K03217]

The pathway described above: Protein export - Pseudoxanthomonas japonensis
KEGG pathway pjp03060
Class: Genetic Information Processing > Folding, sorting and degradation
